MapMan bin: Coenzyme metabolism > iron-sulfur cluster assembly machinery > plastidial SUF system > assembly phase > SUF-BCD scaffold complex > component SUF-B
Species: Salvia bowleyana
Database: MapMan bin assignment (PLAZA 5.0)
Identifier: 7.11.1.1.1.1
Parent bin: Coenzyme metabolism > iron-sulfur cluster assembly machinery > plastidial SUF system > assembly phase > SUF-BCD scaffold complex

Genes assigned to this bin (1):
- SalBow8G0975
